Phenylalanine degradation III

Organism: Oryza sativa Indica Group
Source: Plant Reactome R-OSI-1119267; GO: L-phenylalanine catabolic process (GO:0006559)

Inferred computationally, by protein orthology, from the curated rice pathway; names of forms and residue numbers follow that pathway's proteins.

Parent pathway: Amino acid catabolism

Steps, following the curated links (steps without a link are placed after those that make their inputs):

Step 1. Conversion of L-Phe into phenylpyruvate utilizing 2-oxo-glutarate
Reaction: L-Phe + 2OG => L-Glu + phenylpyruvate
Location: cytosol
Where:
  L-Phe = L-phenylalanine zwitterion
  2OG = 2-oxoglutarate(2-)
  L-Glu = L-glutamate(1-)
  phenylpyruvate = keto-phenylpyruvic acid

Step 2. Conversion of cytosolic phenylpyruvate into phenylacetaldehyde
Reaction: phenylpyruvate => CO2 + Phenylacetaldehyde
Location: cytosol
Catalysed by: PDC, phenylpyruvate decarboxylase activity (EC 4.1.1.43)
Where:
  PDC = any of PDC2, BGIOSGA026444
Follows, from another pathway: aromatic amino acid transferase (in Phenylalanine biosynthesis I)
Followed by: step 3

Step 3. Conversion of cytosolic phenylacetaldehyde into phenylethanol
Reaction: Phenylacetaldehyde + NADH => NAD+ + 2-phenylethanol
Location: cytosol
Catalysed by: ADH, alcohol dehydrogenase (NAD+) activity (EC 1.1.1.1)
Where:
  ADH = any of BGIOSGA034309, ADHIII

Participating genes (4): ADHIII, BGIOSGA026444, BGIOSGA034309, PDC2